Menaquinone biosynthesis in Aquisphaera giovannonii

Class: Quinol/quinone metabolism. Proteins placed by automatic annotation (unreviewed entries).

Sub-pathway: menaquinol from 1,4-dihydroxy-2-naphthoate
Step 2 of 2: demethylmenaquinone methyltransferase (EC 2.1.1.163). Genes: ubiE_7 (OJF2_56460, A0A5B9WAK5)
  a 2-demethylmenaquinol + S-adenosyl-L-methionine = a menaquinol + S-adenosyl-L-homocysteine + H(+) [RHEA:42640]

Not placed at a step:
Member: aminodeoxyfutalosine synthase (EC 2.5.1.120). Genes: mqnE_2 (OJF2_56500, A0A5B9WAE4)
  3-[(1-carboxyvinyl)-oxy]benzoate + S-adenosyl-L-methionine + H2O = 6-amino-6-deoxyfutalosine + hydrogencarbonate + L-methionine + H(+) [RHEA:33075]
Member: cyclic dehypoxanthinyl futalosine synthase (EC 1.21.98.1). Genes: mqnE_1 (OJF2_18020, A0A5B9VZ98)
  dehypoxanthine futalosine + S-adenosyl-L-methionine = cyclic dehypoxanthinylfutalosinate + 5'-deoxyadenosine + L-methionine + H(+) [RHEA:33083]
Member: 5,8-dihydroxy-2-naphthoate synthase (EC 4.1.99.29). Genes: mqnD (OJF2_49940, A0A5B9W9C3)
  cyclic dehypoxanthinylfutalosinate = 1,4-dihydroxy-6-naphthoate + dihydroxyacetone [RHEA:33087]
Member: chorismate dehydratase (EC 4.2.1.151). Genes: mqnA (OJF2_18030, A0A5B9VYB3)
  chorismate = 3-[(1-carboxyvinyl)-oxy]benzoate + H2O [RHEA:40051]
Other members. Genes: menC_1 (OJF2_21470, A0A5B9VZ95), menC_2 (OJF2_23270, A0A5B9VZQ9)
